Lipopolysaccharide biosynthesis - Comamonas serinivorans
KEGG pathway cser00540
Organism: Comamonas serinivorans (Prokaryotes > Bacteria > Betaproteobacteria > Comamonas)
The steps and any description are KEGG's general ones. This genome's genes are matched to them by orthology.
Class: Metabolism > Glycan biosynthesis and metabolism

[KDO2-lipid A biosynthesis, Raetz pathway, LpxL-LpxM type (module M00060, partly present)]
Step 1: UDP-N-acetyl-alpha-D-glucosamine => UDP-3-O-(3-hydroxytetradecanoyl)-N-acetylglucosamine. (3R)-3-Hydroxytetradecanoyl-[acyl-carrier protein] + UDP-N-acetyl-alpha-D-glucosamine <=> Acyl-carrier protein + UDP-3-O-(3-hydroxytetradecanoyl)-N-acetylglucosamine (R04567, EC 2.3.1.129). Catalysed by UDP-N-acetylglucosamine acyltransferase: CCO03_14785.
Step 2: UDP-3-O-(3-hydroxytetradecanoyl)-N-acetylglucosamine => UDP-3-O-(3-hydroxytetradecanoyl)-D-glucosamine. UDP-3-O-(3-hydroxytetradecanoyl)-N-acetylglucosamine + H2O <=> UDP-3-O-(3-hydroxytetradecanoyl)-D-glucosamine + Acetate (R04587, EC 3.5.1.108). Catalysed by UDP-3-O-[3-hydroxymyristoyl] N-acetylglucosamine deacetylase: CCO03_17515.
Step 3: UDP-3-O-(3-hydroxytetradecanoyl)-D-glucosamine => UDP-2,3-bis(3-hydroxytetradecanoyl)glucosamine. UDP-3-O-(3-hydroxytetradecanoyl)-D-glucosamine + (3R)-3-Hydroxytetradecanoyl-[acyl-carrier protein] <=> UDP-2,3-bis(3-hydroxytetradecanoyl)glucosamine + Acyl-carrier protein (R04550, EC 2.3.1.191). Catalysed by UDP-3-O-[3-hydroxymyristoyl] glucosamine N-acyltransferase: CCO03_14795.
Step 4: UDP-2,3-bis(3-hydroxytetradecanoyl)glucosamine => Lipid X. UDP-2,3-bis(3-hydroxytetradecanoyl)glucosamine + H2O <=> UMP + Lipid X (R04549, EC 3.6.1.54). Catalysed by UDP-2,3-diacylglucosamine hydrolase: CCO03_07185.
Step 5: UDP-2,3-bis(3-hydroxytetradecanoyl)glucosamine + Lipid X => Lipid A disaccharide. UDP-2,3-bis(3-hydroxytetradecanoyl)glucosamine + Lipid X <=> UDP + Lipid A disaccharide (R04606, EC 2.4.1.182). Catalysed by lipid-A-disaccharide synthase: CCO03_14780.
Step 6: Lipid A disaccharide => 2,3,2'3'-Tetrakis(3-hydroxytetradecanoyl)-D-glucosaminyl-1,6-beta-D-glucosamine 1,4'-bisphosphate. ATP + Lipid A disaccharide <=> ADP + 2,3,2'3'-Tetrakis(3-hydroxytetradecanoyl)-D-glucosaminyl-1,6-beta-D-glucosamine 1,4'-bisphosphate (R04657, EC 2.7.1.130). Catalysed by tetraacyldisaccharide 4'-kinase: CCO03_10775.
Step 7: 2,3,2'3'-Tetrakis(3-hydroxytetradecanoyl)-D-glucosaminyl-1,6-beta-D-glucosamine 1,4'-bisphosphate => 3-Deoxy-D-manno-octulosonyl-lipid IV(A). 2,3,2'3'-Tetrakis(3-hydroxytetradecanoyl)-D-glucosaminyl-1,6-beta-D-glucosamine 1,4'-bisphosphate + CMP-3-deoxy-D-manno-octulosonate <=> 3-Deoxy-D-manno-octulosonyl-lipid IV(A) + CMP (R04658, EC 2.4.99.12). Catalysed by 3-deoxy-D-manno-octulosonic-acid transferase: CCO03_05150.
Step 8: 3-Deoxy-D-manno-octulosonyl-lipid IV(A) => KDO2-lipid IVA. 3-Deoxy-D-manno-octulosonyl-lipid IV(A) + CMP-3-deoxy-D-manno-octulosonate <=> KDO2-lipid IVA + CMP (R05074, EC 2.4.99.13). Catalysed by 3-deoxy-D-manno-octulosonic-acid transferase: CCO03_05150.
Step 9: KDO2-lipid IVA => Lauroyl-KDO2-lipid IV(A). Dodecanoyl-[acyl-carrier protein] + KDO2-lipid IVA <=> Lauroyl-KDO2-lipid IV(A) + Acyl-carrier protein (R05146, EC 2.3.1.241). Catalysed by Kdo2-lipid IVA lauroyltransferase/acyltransferase: CCO03_17735, CCO03_17740.
Step 10: Lauroyl-KDO2-lipid IV(A) => KDO2-lipid A. Reaction R05075. No gene is listed for this step.

[Further reactions]
- 1-Dephospho-KDO2-lipid A => 1-PEtN-KDO2-lipid A. Phosphatidylethanolamine + 1-Dephospho-KDO2-lipid A <=> Diacylglycerol + 1-PEtN-KDO2-lipid A (R12202, EC 2.7.8.43). Catalysed by lipid A ethanolaminephosphotransferase: CCO03_07625.
- Lipid IVB => Deacyl-lipid IVB. Lipid IVB + H2O <=> Deacyl-lipid IVB + (R)-3-Hydroxymyristic acid (R12198, EC 3.1.1.-). Catalysed by lipid A 3-O-deacylase: CCO03_11865.
- 2,3,2'3'-Tetrakis(3-hydroxytetradecanoyl)-D-glucosaminyl-1,6-beta-D-glucosamine 1,4'-bisphosphate => Deacyl-lipid IVA. 2,3,2'3'-Tetrakis(3-hydroxytetradecanoyl)-D-glucosaminyl-1,6-beta-D-glucosamine 1,4'-bisphosphate + H2O <=> Deacyl-lipid IVA + (R)-3-Hydroxymyristic acid (R12199, EC 3.1.1.-). Catalysed by lipid A 3-O-deacylase: CCO03_11865.
- KDO2-lipid A => KDO2-lipid A 1-(2-aminoethyl diphosphate). Phosphatidylethanolamine + KDO2-lipid A <=> Diacylglycerol + KDO2-lipid A 1-(2-aminoethyl diphosphate) (R11555, EC 2.7.8.43). Catalysed by lipid A ethanolaminephosphotransferase: CCO03_07625.
- KDO2-lipid A 1-(2-aminoethyl diphosphate) => KDO2-lipid A 1,4'-bis(2-aminoethyl diphosphate). Phosphatidylethanolamine + KDO2-lipid A 1-(2-aminoethyl diphosphate) <=> Diacylglycerol + KDO2-lipid A 1,4'-bis(2-aminoethyl diphosphate) (R11557, EC 2.7.8.43). Catalysed by lipid A ethanolaminephosphotransferase: CCO03_07625.
- KDO2-lipid A => (S)-2-Hydroxymyristate-modified lipid A. KDO2-lipid A + 2-Oxoglutarate + Oxygen <=> (S)-2-Hydroxymyristate-modified lipid A + Succinate + CO2 (R12210, EC 1.14.11.-). Catalysed by beta-hydroxylase: CCO03_02190.
- D-Arabinose 5-phosphate => 3-Deoxy-D-manno-octulosonate 8-phosphate. 3-Deoxy-D-manno-octulosonate 8-phosphate + Orthophosphate <=> Phosphoenolpyruvate + D-Arabinose 5-phosphate + H2O (R03254, EC 2.5.1.55). Catalysed by 2-dehydro-3-deoxyphosphooctonate aldolase (KDO 8-P synthase): CCO03_11155.
- 3-Deoxy-D-manno-octulosonate 8-phosphate => 3-Deoxy-D-manno-octulosonate. 3-Deoxy-D-manno-octulosonate 8-phosphate + H2O <=> 3-Deoxy-D-manno-octulosonate + Orthophosphate (R03350, EC 3.1.3.45). Catalysed by 3-deoxy-D-manno-octulosonate 8-phosphate phosphatase (KDO 8-P phosphatase): CCO03_00155.
- 3-Deoxy-D-manno-octulosonate => CMP-3-deoxy-D-manno-octulosonate. CTP + 3-Deoxy-D-manno-octulosonate <=> Diphosphate + CMP-3-deoxy-D-manno-octulosonate (R03351, EC 2.7.7.38). Catalysed by 3-deoxy-manno-octulosonate cytidylyltransferase (CMP-KDO synthetase): CCO03_12225.
- Sedoheptulose 7-phosphate <=> D-glycero-beta-D-manno-Heptose 7-phosphate (R05645, EC 5.3.1.28). Catalysed by D-sedoheptulose 7-phosphate isomerase: CCO03_03475.
- D-glycero-beta-D-manno-Heptose 1,7-bisphosphate => D-glycero-beta-D-manno-Heptose 1-phosphate. D-glycero-beta-D-manno-Heptose 1,7-bisphosphate + H2O <=> D-glycero-beta-D-manno-Heptose 1-phosphate + Orthophosphate (R05647, EC 3.1.3.82). Catalysed by D-glycero-D-manno-heptose 1,7-bisphosphate phosphatase: CCO03_02295.
- Sedoheptulose 7-phosphate <=> D-glycero-alpha-D-manno-Heptose 7-phosphate (R09769, EC 5.3.1.28). Catalysed by D-sedoheptulose 7-phosphate isomerase: CCO03_03475.
- D-glycero-alpha-D-manno-Heptose 1,7-bisphosphate => D-glycero-alpha-D-manno-Heptose 1-phosphate. D-glycero-alpha-D-manno-Heptose 1,7-bisphosphate + H2O <=> D-glycero-alpha-D-manno-Heptose 1-phosphate + Orthophosphate (R09771, EC 3.1.3.83). Catalysed by D-glycero-D-manno-heptose 1,7-bisphosphate phosphatase: CCO03_02295.
- Octadecanoyl-[acyl-carrier protein] + H. pylori KDO2-lipid IVA <=> Stearoyl-KDO2-lipid IVA + Acyl-carrier protein (R12193, EC 2.3.1.-). Catalysed by Kdo2-lipid IVA lauroyltransferase/acyltransferase: CCO03_17735, CCO03_17740.
- D-Arabinose 5-phosphate <=> D-Ribulose 5-phosphate (R01530, EC 5.3.1.13). Catalysed by arabinose-5-phosphate isomerase: CCO03_00160.
- 3-Deoxy-D-manno-octulosonyl-lipid IV(A) + CMP-3-deoxy-D-manno-octulosonate <=> Di[3-deoxy-D-manno-octulosonyl]-lipid IV(A) + CMP (R06285, EC 2.4.99.13). Catalysed by 3-deoxy-D-manno-octulosonic-acid transferase: CCO03_05150.

[Other genes on the map]
- CCO03_12150: sulfatase [K19353; EC 2.7.8.-]
- CCO03_19020: hypothetical protein [K02847; EC 2.4.99.26]
